Secondary Metabolites: Valine and L-Leucine Biosynthesis from Pyruvate (SMP0468325)

Organism: Raoultella planticola ATCC 33531
Category: Metabolite Pathway / Metabolic
Propagated by homology from SMP0000994

Description
The biosynthesis of Valine and L-leucine from pyruvic acid starts with pyruvic acid interacting with a hydrogen ion through a acetolactate synthase / acetohydroxybutanoate synthase resulting in a release of a carbon dioxide, a (S)-2-acetolactate. The latter compound then interacts with a hydrogen ion through a NADPH-driven acetohydroxy acid isomeroreductase resulting in the release of a NADP, a (R) 2,3-dihydroxy-3-methylvalerate. The latter compound is then dehydrated by a dihydroxy acid dehydratase resulting in the release of a water molecule an 3-methyl-2-oxovaleric acid. The 3-methyl-2-oxovaleric acid can produce an L-valine by interacting with a L-glutamic acid through a Valine Transaminase resulting in the release of a Oxoglutaric acid and a L-valine. The 3-methyl-2-oxovaleric acid then interacts with an acetyl-CoA and a water molecule through a 2-isopropylmalate synthase resulting in the release of a hydrogen ion, a Coenzyme A and a 2-Isopropylmalic acid. The isopropylimalic acid is then hydrated by interacting with a isopropylmalate isomerase resulting in a 3-isopropylmalate. This compound then interacts with an NAD driven 3-isopropylmalate dehydrogenase resulting in a NADH, a hydrogen ion and a 2-isopropyl-3-oxosuccinate. The latter compound then interacts with hydrogen ion spontaneously resulting in a carbon dioxide and a ketoleucine. The ketoleucine then interacts with a L-glutamic acid through a branched-chain amino-acid aminotransferase resulting in the oxoglutaric acid and L-leucine.

Reactions among these elements
1. 2-Isopropyl-3-oxosuccinate + Hydrogen Ion => Carbon dioxide + Ketoleucine
2. NAD + Coenzyme A + Pyruvic acid => Acetyl-CoA + Carbon dioxide + NADH

Compounds and other labels in the diagram
(R) 2,3-Dihydroxy-3-methylvalerate; (S)-2-Acetolactate; 2-Isopropyl-3-oxosuccinate; 2-Isopropylmalic acid; 3-Hydroxy-3-methyl-2-oxobutanoic acid; 3-Isopropylmalate; 3-Methyl-2-oxovaleric acid; Acetyl-CoA; Carbon dioxide; Coenzyme A; Hydrogen Ion; Isopropylmaleate; Ketoleucine; L-Glutamic acid; L-Leucine; L-Valine; NAD; NADH; NADP; NADPH; Oxoglutaric acid; Pyruvic acid; Water